DUMP biosynthesis in Mycobacterium ahvazicum

Class: Pyrimidine metabolism. Proteins placed by automatic annotation (unreviewed entries).

Sub-pathway: dUMP from dCTP (dUTP route)
Step 2 of 2: dUTP diphosphatase (EC 3.6.1.23). Genes: dut (MAAFP003_1933, A0A2K4Y918)
  dUTP + H2O = dUMP + diphosphate + H(+) [RHEA:10248]
